Organism: Thaumasiovibrio subtropicus C4V358, genome GCF_019703835.1 (Gammaproteobacteria); 9 of 9 orthologous groups of one pathway present.

- LpxA, Acyl-[acyl carrier protein]--UDP-N-acetylglucosamine O-acyltransferase (COG1043; EC 2.3.1.129): TSUB_RS12875 (WP_087022922.1, 262 aa)
  a (3R)-hydroxyacyl-[ACP] + UDP-N-acetyl-alpha-D-glucosamine = a UDP-3-O-[(3R)-3-hydroxyacyl]-N-acetyl-alpha-D-glucosamine + holo-[ACP]
- LpxC, UDP-3-O-acyl-N-acetylglucosamine deacetylase (COG0774; EC 3.5.1.108): TSUB_RS02275 (WP_087016597.1, 305 aa)
  a UDP-3-O-[(3R)-3-hydroxyacyl]-N-acetyl-alpha-D-glucosamine + H2O = a UDP-3-O-[(3R)-3-hydroxyacyl]-alpha-D-glucosamine + acetate
- LpxD, UDP-3-O-[3-hydroxymyristoyl] glucosamine N-acyltransferase (COG1044; EC 2.3.1.191): TSUB_RS12885 (WP_087022917.1, 343 aa)
  a UDP-3-O-[(3R)-3-hydroxyacyl]-alpha-D-glucosamine + a (3R)-hydroxyacyl-[ACP] = a UDP-2-N,3-O-bis[(3R)-3-hydroxyacyl]-alpha-D-glucosamine + holo-[ACP] + H(+)
- LpxB, Lipid A disaccharide synthetase (COG0763; EC 2.4.1.182): TSUB_RS12870 (WP_087022923.1, 383 aa)
  a lipid X + a UDP-2-N,3-O-bis[(3R)-3-hydroxyacyl]-alpha-D-glucosamine = a lipid A disaccharide + UDP + H(+)
- LpxK, Tetraacyldisaccharide-1-P 4'-kinase (Lipid A 4'-kinase) (COG1663; EC 2.7.1.130): TSUB_RS09690 (WP_087017346.1, 335 aa)
  a lipid A disaccharide + ATP = a lipid IVA + ADP + H(+)
- KdsA, 3-deoxy-D-manno-octulosonic acid (KDO) 8-phosphate synthase (COG2877; EC 2.5.1.55): TSUB_RS12300 (WP_087019344.1, 284 aa)
  D-arabinose 5-phosphate + phosphoenolpyruvate + H2O = 3-deoxy-alpha-D-manno-2-octulosonate-8-phosphate + phosphate
- KdsB, CMP-2-keto-3-deoxyoctulosonic acid synthetase (COG1212; EC 2.7.7.38): TSUB_RS09680 (WP_087017350.1, 250 aa)
  3-deoxy-alpha-D-manno-oct-2-ulosonate + CTP = CMP-3-deoxy-beta-D-manno-octulosonate + diphosphate
- KdtA, 3-deoxy-D-manno-octulosonic-acid transferase (COG1519; EC 2.4.99.12;EC 2.4.99.13): TSUB_RS00760 (WP_246616383.1, 455 aa)
  a lipid IVA + CMP-3-deoxy-beta-D-manno-octulosonate = an alpha-Kdo-(2->6)-lipid IVA + CMP + H(+); an alpha-Kdo-(2->6)-lipid IVA + CMP-3-deoxy-beta-D-manno-octulosonate = an alpha-Kdo-(2->4)-alpha-Kdo-(2->6)-lipid IVA + CMP + H(+)
- LpxP, Palmitoleoyl-ACP: Kdo2-lipid-IV acyltransferase (COG1560; EC 2.3.1.242): TSUB_RS00795 (WP_087023414.1, 319 aa), TSUB_RS14355 (WP_087018878.1, 316 aa)
  (9Z)-hexadecenoyl-[ACP] + alpha-Kdo-(2->4)-alpha-Kdo-(2->6)-lipid IVA (E. coli) = (9Z)-hexadecenoyl-(Kdo)2-lipid IVA (E. coli) + holo-[ACP]

Pathway or system: Lipid A biosynthesis.
